Organism: Mus musculus
Source: Rat Genome Database disease ontology annotations
Evidence codes: ISO sequence orthology

Genes annotated directly (2):
- Capn1 (calpain 1): ISO from ClinVar PMID:17576681
- Kl (klotho): susceptibility, ISO PMID:12110410

Further genes annotated to more specific terms (4):
Spop, Piezo2, Slc26a2, Setbp1

Disease: spondylosis
A bone structure disease that involves degeneration between vertebra located in vertebral column.
Identifier: DOID:2247
Synonyms: Spondylosis Deformans; spondylosis with myelopathy
Parent terms: is a spinal disease; is a bone structure disease
Child terms with annotated genes: spondylolysis (4)
